Transport, Outer Membrane Porin in Thiolapillus brandeum Hiromi 1
Subsystem of EMBL GEMs Thiolapillus brandeum Hiromi 1, a genome-scale metabolic model of Thiolapillus brandeum Hiromi 1. It holds 60 reactions and 5 genes.
The model file names no subsystems; reactions are grouped by the subsystem or pathway that their identifiers have in BiGG, VMH, KEGG or MetaCyc, so a group may be only a fragment of its pathway.

1. D Glycerate 2 phosphate transport via diffusion extracellular to periplasm
   D-Glycerate 2-phosphate [extracellular space] <-> D-Glycerate 2-phosphate [periplasm]
   Genes: WP_041065453.1

2. 3 hydroxyphenylacetic acid transport via diffusion extracellular to periplasm
   3 Hydroxyphenylacetic acid [extracellular space] <-> 3 Hydroxyphenylacetic acid [periplasm]
   Genes: WP_041065453.1

3. 3 Phospho D glycerate transport via diffusion extracellular to periplasm
   3-Phospho-D-glycerate [extracellular space] <-> 3-Phospho-D-glycerate [periplasm]
   Genes: WP_041065453.1

4. Cisaconitat transport via diffusion extracellular to periplasm
   Cis-Aconitate [extracellular space] <-> Cis-Aconitate [periplasm]
   Genes: WP_041065453.1

5. Acetate transport via diffusion (extracellular to periplasm)
   Acetate [extracellular space] <-> Acetate [periplasm]
   Genes: WP_041067628.1 or WP_082030623.1

6. Arsenite transport via diffusion (extracellular to periplasm)
   Arsenite [extracellular space] <-> Arsenite [periplasm]

7. L-aspartate transport via diffusion (extracellular to periplasm)
   L-Aspartate [extracellular space] <-> L-Aspartate [periplasm]

8. Butyrate transport via diffusion (extracellular to periplasm)
   Butyrate (n-C4:0) [extracellular space] <-> Butyrate (n-C4:0) [periplasm]
   Genes: WP_041067628.1 or WP_082030623.1

9. Calcium (Ca+2) transport via diffusion (extracellular to periplasm), EC 3.6.3.8
   Calcium [extracellular space] <-> Calcium [periplasm]
   Genes: WP_041067628.1 or WP_082030623.1

10. Cadmium (Cd+2) transport via diffusion (extracellular to periplasm)
   Cadmium [extracellular space] <-> Cadmium [periplasm]
   Genes: WP_041067628.1 or WP_082030623.1

11. Chloride (Cl-1) transport via diffusion (extracellular to periplasm)
   Chloride [extracellular space] <-> Chloride [periplasm]
   Genes: WP_041067628.1 or WP_082030623.1

12. CO2 transport via diffusion (extracellular to periplasm)
   CO2 [extracellular space] <-> CO2 [periplasm]
   Genes: WP_041067628.1 or WP_082030623.1

13. Cobalt (Co+2) transport via diffusion (extracellular to periplasm)
   Co2+ [extracellular space] <-> Co2+ [periplasm]
   Genes: WP_041067628.1 or WP_082030623.1

14. Copper (Cu+2) transport via diffusion (extracellular to periplasm)
   Cu2+ [extracellular space] <-> Cu2+ [periplasm]
   Genes: WP_041067628.1 or WP_082030623.1

15. Copper (Cu+1) transport via diffusion (extracellular to periplasm)
   Cu+ [extracellular space] <-> Cu+ [periplasm]
   Genes: WP_041067628.1 or WP_082030623.1

16. L-cysteine transport via diffusion (extracellular to periplasm)
   L-Cysteine [extracellular space] <-> L-Cysteine [periplasm]

17. D-Alanine transport via diffusion (extracellular to periplasm)
   D-Alanine [extracellular space] <-> D-Alanine [periplasm]

18. D-arabinose transport via diffusion (extracellular to periplasm)
   D Arabinose [extracellular space] <-> D Arabinose [periplasm]
   Genes: WP_041065453.1

19. Deoxyribose transport via diffusion extracellular to periplasm
   Deoxyribose [extracellular space] <-> Deoxyribose [periplasm]
   Genes: WP_041065453.1

20. Ethanol transport via diffusion (extracellular to periplasm)
   Ethanol [extracellular space] <-> Ethanol [periplasm]
   Genes: WP_041067628.1 or WP_082030623.1

21. Iron (II) transport via diffusion (extracellular to periplasm)
   Fe2+ [extracellular space] <-> Fe2+ [periplasm]
   Genes: WP_041067628.1 or WP_082030623.1

22. Iron (III) transport via diffusion (extracellular to periplasm)
   Fe3+ [extracellular space] <-> Fe3+ [periplasm]
   Genes: WP_041067628.1 or WP_082030623.1

23. Formamide transport via diffusion extracellular to periplasm
   Formamide [extracellular space] <-> Formamide [periplasm]
   Genes: WP_041065453.1

24. Formate transport via diffusion (extracellular to periplasm)
   Formate [extracellular space] <-> Formate [periplasm]
   Genes: WP_041067628.1 or WP_082030623.1

25. Glycero-3-phosphoethanolamine transport via diffusion (extracellular to periplasm)
   Sn-Glycero-3-phosphoethanolamine [extracellular space] <-> Sn-Glycero-3-phosphoethanolamine [periplasm]

26. D-glucuronat transport via diffusion (extracellular to periplasm)
   D-Glucuronate [extracellular space] <-> D-Glucuronate [periplasm]
   Genes: WP_041067628.1 or WP_082030623.1

27. Glycerol-3-phosphate transport via diffusion (extracellular to periplasm)
   Glycerol 3-phosphate [extracellular space] <-> Glycerol 3-phosphate [periplasm]

28. Glycerol transport via diffusion (extracellular to periplasm)
   Glycerol [extracellular space] <-> Glycerol [periplasm]
   Genes: WP_041067628.1 or WP_082030623.1

29. H2O transport via diffusion (extracellular to periplasm)
   H2O [extracellular space] <-> H2O [periplasm]
   Genes: WP_041067628.1 or WP_041068488.1 or WP_082030623.1 or WP_082030629.1 (can also be spontaneous)

30. Hydrogen transport via diffusion (extracellular to periplasm)
   H2 [extracellular space] <-> H2 [periplasm]
   Genes: WP_041067628.1 or WP_082030623.1

31. Proton transport via diffusion (extracellular to periplasm)
   H+ [extracellular space] <-> H+ [periplasm]
   Genes: WP_041067628.1 or WP_082030623.1

32. Hexanoate transport via diffusion (extracellular to periplasm)
   Hexanoate (n-C6:0) [extracellular space] <-> Hexanoate (n-C6:0) [periplasm]

33. Hypoxanthine transport via diffusion (extracellular to periplasm)
   Hypoxanthine [extracellular space] <-> Hypoxanthine [periplasm]
   Genes: WP_041067628.1 or WP_082030623.1

34. Citrate transport via diffusion extracellular to periplasm
   Isocitrate [extracellular space] <-> Isocitrate [periplasm]
   Genes: WP_041065453.1

35. L-isoleucine transport via diffusion (extracellular to periplasm)
   L-Isoleucine [extracellular space] <-> L-Isoleucine [periplasm]
   Genes: WP_041067628.1 or WP_082030623.1

36. Potassium transport via diffusion (extracellular to periplasm)
   Potassium [extracellular space] <-> Potassium [periplasm]
   Genes: WP_041067628.1 or WP_082030623.1

37. L-leucine transport via diffusion (extracellular to periplasm)
   L-Leucine [extracellular space] <-> L-Leucine [periplasm]
   Genes: WP_041067628.1 or WP_082030623.1

38. Melibiose transport via diffusion (extracellular to periplasm)
   Melibiose [extracellular space] <-> Melibiose [periplasm]

39. Methanol transport via diffusion (extracellular to periplasm)
   Methanol [extracellular space] <-> Methanol [periplasm]
   Genes: WP_041067628.1 or WP_082030623.1

40. Magnesium (Mg+2) transport via diffusion (extracellular to periplasm)
   Magnesium [extracellular space] <-> Magnesium [periplasm]
   Genes: WP_041067628.1 or WP_082030623.1

41. Manganese (Mn+2) transport via diffusion (extracellular to periplasm)
   Mn2+ [extracellular space] <-> Mn2+ [periplasm]
   Genes: WP_041067628.1 or WP_082030623.1

42. Molybdate transport via diffusion (extracellular to periplasm)
   Molybdate [extracellular space] <-> Molybdate [periplasm]
   Genes: WP_041067628.1 or WP_082030623.1

43. Sodium transport via diffusion (extracellular to periplasm)
   Sodium [extracellular space] <-> Sodium [periplasm]
   Genes: WP_041067628.1 or WP_082030623.1

44. Ammonia transport via diffusion (extracellular to periplasm)
   Ammonium [extracellular space] <-> Ammonium [periplasm]
   Genes: WP_041067628.1 or WP_082030623.1 (can also be spontaneous)

45. Nickel transport via diffusion (extracellular to periplasm)
   Nickel [extracellular space] <-> Nickel [periplasm]
   Genes: WP_041067628.1 or WP_082030623.1

46. Nitrite transport via diffusion (extracellular to periplasm)
   Nitrite [extracellular space] <-> Nitrite [periplasm]
   Genes: WP_041067628.1 or WP_082030623.1

47. Nitrate transport via diffusion (extracellular to periplasm)
   Nitrate [extracellular space] <-> Nitrate [periplasm]
   Genes: WP_041067628.1 or WP_082030623.1

48. Oxaloacetate transport via diffusion extracellular to periplasm, EC 5.3.2.2
   Oxaloacetate [extracellular space] <-> Oxaloacetate [periplasm]
   Genes: WP_041065453.1

49. Phosphate transport via diffusion (extracellular to periplasm)
   Phosphate [extracellular space] <-> Phosphate [periplasm]
   Genes: WP_041067628.1 or WP_082030623.1

50. Propionate transport via diffusion
   Propionate (n-C3:0) [extracellular space] <-> Propionate (n-C3:0) [periplasm]
   Genes: WP_041067628.1 or WP_082030623.1

51. L-Prolinylglycine transport via diffusion (extracellular to periplasm)
   L-Prolinylglycine [extracellular space] <-> L-Prolinylglycine [periplasm]

52. Pyruvate transport via diffusion (extracellular to periplasm)
   Pyruvate [extracellular space] <-> Pyruvate [periplasm]
   Genes: WP_041067628.1 or WP_082030623.1

53. Raffinose transport transport via diffusion extracellular to periplasm
   Raffinose [extracellular space] <-> Raffinose [periplasm]
   Genes: WP_041065453.1

54. Sulfate transport via diffusion (extracellular to periplasm)
   Sulfate [extracellular space] <-> Sulfate [periplasm]
   Genes: WP_041067628.1 or WP_082030623.1

55. Taurine transport via diffusion (extracellular to periplasm)
   Taurine [extracellular space] <-> Taurine [periplasm]
   Genes: WP_041067628.1 or WP_082030623.1

56. Tetrathionate transport via diffusion extracellular to periplasm
   Tetrathionate [extracellular space] <-> Tetrathionate [periplasm]
   Genes: WP_041065453.1

57. Thiosulfate transport via diffusion (extracellular to periplasm)
   Thiosulfate [extracellular space] <-> Thiosulfate [periplasm]
   Genes: WP_041067628.1 or WP_082030623.1

58. L-valine transport via diffusion (extracellular to periplasm)
   L-Valine [extracellular space] <-> L-Valine [periplasm]
   Genes: WP_041067628.1 or WP_082030623.1

59. L-xylulose transport via diffusion (extracellular to periplasm)
   L-Xylulose [extracellular space] <-> L-Xylulose [periplasm]

60. Zinc (Zn+2) transport via diffusion (extracellular to periplasm)
   Zinc [extracellular space] <-> Zinc [periplasm]
   Genes: WP_041067628.1 or WP_082030623.1

Genes: WP_041065453.1, WP_041067628.1, WP_082030623.1, WP_041068488.1, WP_082030629.1